Pathway: ABC transporters - Rubrobacter marinus
KEGG pathway rmar02010
Organism: Rubrobacter marinus (Prokaryotes > Bacteria > Actinomycetota > Rubrobacter)
Derived from the reference map by orthology, which does not show that the pathway is active here.
Class: Environmental Information Processing > Membrane transport

The ATP-binding cassette (ABC) transporters form one of the largest known protein families, and are widespread in bacteria, archaea, and eukaryotes. They couple ATP hydrolysis to active transport of a wide variety of substrates such as ions, sugars, lipids, sterols, peptides, proteins, and drugs. The structure of a prokaryotic ABC transporter usually consists of three components; typically two integral membrane proteins each having six transmembrane segments, two peripheral proteins that bind and hydrolyze ATP, and a periplasmic (or lipoprotein) substrate-binding protein. Many of the genes for the three components form operons as in fact observed in many bacterial and archaeal genomes. On the other hand, in a typical eukaryotic ABC transporter, the membrane spanning protein and the ATP-binding protein are fused, forming a multi-domain protein with the membrane-spanning domain (MSD) and the nucleotide-binding domain (NBD).

## Interactions and regulation (reference wiring, genes placed by orthology)
* Key: -> activation, -| inhibition, => induced expression, =| repressed expression, --- binding, -+- dissociation, ..> indirect effect, -/- lost interaction, ... state change.
* Orthophosphate is linked to the complex of pstB + pstA + pstC + pstS (relation type not given)
* Orthophosphoric monoester is linked to the complex of GBA65_13000 [phnC] + phnE + phnD (relation type not given)
* 4-Amino-5-hydroxymethyl-2-methylpyrimidine/N-Formyl-4-amino-5-aminomethyl-2-methylpyrimidine is linked to GBA65_02455 [thiY] (relation type not given)
* Lipo-oligosaccharide is linked to the complex of GBA65_12545 [nodI] + GBA65_12550 [nodJ] (relation type not given)
* Fe3+ is linked to the complex of GBA65_12195 [afuC] + GBA65_12190 [afuB] (relation type not given)
* Molybdate is linked to the complex of modB + modA (relation type not given)
* Betaine/Choline/L-Proline is linked to the complex of GBA65_14510 [proV] + GBA65_14505 [proW] + GBA65_08655 [proX] group (GBA65_08655 [proX], GBA65_14490 [proX], GBA65_14495 [proX], GBA65_14500 [proX]) (relation type not given)
* Betaine/Choline/L-Proline is linked to the complex of GBA65_09030 [opuA] + GBA65_09020 [opuBD]/GBA65_09025 [opuBD] + GBA65_09015 [opuC]/GBA65_17015 [opuC] (relation type not given)
* L-Valine/L-Leucine/L-Isoleucine is linked to the complex of GBA65_06465 [livF] + GBA65_06460 [livG] + GBA65_06455 [livM] + GBA65_06450 [livH] + GBA65_06445 [livK] (relation type not given)
* Melibiose/Raffinose/Isomaltotriose is linked to the complex of GBA65_04705 [msmG]/GBA65_18115 [msmG] + GBA65_04700 [msmF]/GBA65_18110 [msmF] + GBA65_04695 [msmE]/GBA65_18105 [msmE] (relation type not given)
* Oligopeptide is linked to GBA65_13870 [oppF] (relation type not given)
* alpha,alpha-Trehalose/Maltose is linked to the complex of GBA65_06715 [thuG] + GBA65_06710 [thuF] + GBA65_06705 [thuE]/GBA65_20750 [thuE] (relation type not given)
* Coelichelin/Fe-enterobactin is linked to GBA65_15240 [fagD] (relation type not given)
* Adenosine/Inosine/Uridine is linked to the complex of GBA65_20100 [bmpA] + GBA65_20085 [nupC] + GBA65_20090 [nupB] (relation type not given)
* AI-2/D-Ribose/D-Xylose is linked to the complex of GBA65_02320 [rbsA]/GBA65_14690 [rbsA] + GBA65_08115 [rbsC]/GBA65_14685 [rbsC] + GBA65_08105 [rbsB]/GBA65_14680 [rbsB] (relation type not given)
* Biotin is linked to GBA65_04860 [bioY] (relation type not given)
* Biotin is linked to the complex of GBA65_05785 [ecfA1] + GBA65_04860 [bioY] (relation type not given)

## Genes
* GBA65_02455: pyrimidine biosynthesis enzyme [K15598]
* modA (GBA65_20930): molybdate ABC transporter substrate-binding protein [K02020]
* modB (GBA65_20925): molybdate ABC transporter permease subunit [K02018]
* GBA65_12190: ABC transporter permease subunit [K02011]
* GBA65_12195: ATP-binding cassette domain-containing protein [K02010; EC 7.2.2.7]
* GBA65_08655: glycine/betaine ABC transporter substrate-binding protein [K02002]
* GBA65_14490: glycine/betaine ABC transporter substrate-binding protein [K02002]
* GBA65_14495: hypothetical protein [K02002]
* GBA65_14500: hypothetical protein [K02002]
* GBA65_14505: ABC transporter permease subunit [K02001]
* GBA65_14510: betaine/proline/choline family ABC transporter ATP-binding protein [K02000; EC 7.6.2.9]
* GBA65_09015: glycine/betaine ABC transporter substrate-binding protein [K05845]
* GBA65_17015: glycine/betaine ABC transporter substrate-binding protein [K05845]
* GBA65_09020: ABC transporter permease subunit [K05846]
* GBA65_09025: ABC transporter permease subunit [K05846]
* GBA65_09030: betaine/proline/choline family ABC transporter ATP-binding protein [K05847; EC 7.6.2.9]
* GBA65_04695: extracellular solute-binding protein [K10117]
* GBA65_18105: extracellular solute-binding protein [K10117]
* GBA65_04700: ABC transporter permease subunit [K10118]
* GBA65_18110: ABC transporter permease subunit [K10118]
* GBA65_04705: ABC transporter permease subunit [K10119]
* GBA65_18115: ABC transporter permease subunit [K10119]
* GBA65_06705: extracellular solute-binding protein [K10236]
* GBA65_20750: extracellular solute-binding protein [K10236]
* GBA65_06710: ABC transporter permease subunit [K10237]
* GBA65_06715: ABC transporter permease subunit [K10238]
* GBA65_20100: BMP family ABC transporter substrate-binding protein [K07335]
* GBA65_20090: ABC transporter permease [K23535]
* GBA65_20085: ABC transporter permease [K23536]
* GBA65_08105: substrate-binding domain-containing protein [K10439]
* GBA65_14680: substrate-binding domain-containing protein [K10439]
* GBA65_08115: ABC transporter permease [K10440]
* GBA65_14685: ABC transporter permease [K10440]
* GBA65_02320: hypothetical protein [K10441; EC 7.5.2.7]
* GBA65_14690: ATP-binding cassette domain-containing protein [K10441; EC 7.5.2.7]
* pstS (GBA65_14185): phosphate ABC transporter substrate-binding protein PstS family protein [K02040]
* pstC (GBA65_14180): phosphate ABC transporter permease subunit PstC [K02037]
* pstA (GBA65_14175): phosphate ABC transporter permease PstA [K02038]
* pstB (GBA65_14170): phosphate ABC transporter ATP-binding protein [K02036; EC 7.3.2.1]
* phnD (GBA65_12995): phosphate/phosphite/phosphonate ABC transporter substrate-binding protein [K02044]
* phnE (GBA65_13010): phosphonate ABC transporter, permease protein PhnE [K02042]
* GBA65_13000: ATP-binding cassette domain-containing protein [K02041; EC 7.3.2.2]
* GBA65_06445: ABC transporter substrate-binding protein [K01999]
* GBA65_06450: branched-chain amino acid ABC transporter permease [K01997]
* GBA65_06455: hypothetical protein [K01998]
* GBA65_06460: ATP-binding cassette domain-containing protein [K01995]
* GBA65_06465: ATP-binding cassette domain-containing protein [K01996]
* GBA65_13870: dipeptide ABC transporter ATP-binding protein [K10823]
* GBA65_15240: ABC transporter substrate-binding protein [K25286]
* GBA65_04860: biotin transporter BioY [K03523]
* GBA65_05785: ATP-binding cassette domain-containing protein [K16786; EC 7.-.-.-]
* GBA65_12550: ABC transporter permease [K09694]
* GBA65_12545: ATP-binding cassette domain-containing protein [K09695]
* GBA65_09615: FtsX-like permease family protein [K09811]
* ftsE (GBA65_09610): cell division ATP-binding protein FtsE [K09812]
* GBA65_19585: ATP-binding cassette domain-containing protein [K18889]
* GBA65_19590: ATP-binding cassette domain-containing protein [K18890]
* GBA65_13095: ATP-binding cassette domain-containing protein [K18888]
* cydC (GBA65_07655): thiol reductant ABC exporter subunit CydC [K16012]
* GBA65_07665: ATP-binding cassette domain-containing protein [K16013]
